Pyrroloquinoline quinone biosynthesis in Geodermatophilus poikilotrophus

Class: Cofactor biosynthesis. Proteins placed by automatic annotation (unreviewed entries).

Member: pyrroloquinoline-quinone synthase (EC 1.3.3.11). Genes: pqqC (SAMN04488546_0433, A0A1H9Z5T1)
  6-(2-amino-2-carboxyethyl)-7,8-dioxo-1,2,3,4,7,8-hexahydroquinoline-2,4-dicarboxylate + 3 O2 = pyrroloquinoline quinone + 2 H2O2 + 2 H2O + H(+) [RHEA:10692]
Member: PqqA peptide cyclase (EC 1.21.98.4). Genes: pqqE (SAMN04488546_0431, A0A1H9Z5X0)
  [PQQ precursor protein] + S-adenosyl-L-methionine = E-Y cross-linked-[PQQ precursor protein] + 5'-deoxyadenosine + L-methionine + H(+) [RHEA:56836]
Other members. Genes: SAMN04488546_0432 (A0A1H9Z5V9), SAMN04488546_0435 (A0A1H9Z6J9), pqqB (SAMN04488546_0434, A0A1H9Z7U5)
